Photosystem I in Imtechella halotolerans JCM 17677

Genome GCF_028743515.2 (Bacteroidota); 2 of 17 orthologous groups present.

- Ycf3, Photosystem I assembly protein Ycf3, contains TPR repeats (COG5713): PT603_RS04105 (WP_008239303.1, 1020 aa)
- Ycf37, Photosystem I assembly protein Ycf37, contains TPR repeats (COG5714): PT603_RS10770 (WP_155805481.1, 283 aa), PT603_RS12345 (WP_008237370.1, 595 aa)
Not found in this genome: PsaA (COG5701), PsaB (COG5702), PsaC (COG5703), PsaD (COG5704), PsaE (COG5705), PsaF (COG5706), PsaI (COG5707), PsaJ (COG5708), PsaK (COG5709), PsaL (COG5710), PsaM (COG5711), Ycf4 (COG5712), Ycf33 (COG5715), LHCA5 (COG5743), PsaX (COG5745)
